Pathway: Quorum sensing - Tessaracoccus defluvii
KEGG pathway tdf02024
Organism: Tessaracoccus defluvii (Prokaryotes > Bacteria > Actinomycetota > Tessaracoccus)
Genes are placed on KEGG's reference pathway by orthology. The organism may not use every step.
Class: Cellular Processes > Cellular community - prokaryotes

[Interactions and regulation (reference wiring, genes placed by orthology)]
R-THMF is linked to H9L22_13035 [lsrR] (relation type not given).
H9L22_13035 [lsrR] represses expression of H9L22_13035 [lsrR].

[Genes]
H9L22_02640: 3-deoxy-7-phosphoheptulonate synthase class II [K01626; EC 2.5.1.54]
H9L22_13035: sugar-binding transcriptional regulator [K11531]
H9L22_04390: ABC transporter substrate-binding protein [K01999]
H9L22_04395: branched-chain amino acid ABC transporter permease [K01997]
H9L22_04400: branched-chain amino acid ABC transporter permease [K01998]
H9L22_04405: ABC transporter ATP-binding protein [K01995]
H9L22_13145: AMP-binding protein [K01897; EC 6.2.1.3]
H9L22_15905: AMP-binding protein [K01897; EC 6.2.1.3]
H9L22_04420: ABC transporter substrate-binding protein [K02035]
H9L22_10360: peptide ABC transporter substrate-binding protein [K02035]
H9L22_13605: peptide ABC transporter substrate-binding protein [K02035]
H9L22_13745: TIGR04028 family ABC transporter substrate-binding protein [K02035]
H9L22_15535: ABC transporter substrate-binding protein [K02035]
H9L22_10355: ABC transporter permease [K02033]
H9L22_13600: ABC transporter permease [K02033]
H9L22_13740: ABC transporter permease [K02033]
H9L22_15550: ABC transporter permease [K02033]
H9L22_04430: ABC transporter permease [K02034]
H9L22_10350: dipeptide/oligopeptide/nickel ABC transporter permease/ATP-binding protein [K02031]
H9L22_13595: ABC transporter permease [K02034]
H9L22_13735: ABC transporter permease [K02034]
H9L22_15555: ABC transporter permease [K02034]
H9L22_13590: ABC transporter ATP-binding protein [K02031]
H9L22_13730: ABC transporter ATP-binding protein [K02031]
H9L22_15540: ABC transporter ATP-binding protein [K02031]
yidC (H9L22_14485): membrane protein insertase YidC [K03217]
secE (H9L22_01510): preprotein translocase subunit SecE [K03073]
secG (H9L22_03145): preprotein translocase subunit SecG [K03075]
secY (H9L22_01950): preprotein translocase subunit SecY [K03076]
yajC (H9L22_04955): preprotein translocase subunit YajC [K03210]
secA (H9L22_06045): preprotein translocase subunit SecA [K03070; EC 7.4.2.8]
H9L22_17230: hypothetical protein [K03070; EC 7.4.2.8]
ftsY (H9L22_07540): signal recognition particle-docking protein FtsY [K03110]
ffh (H9L22_07500): signal recognition particle protein [K03106; EC 3.6.5.4]
